AGORA2 Anaeroglobus geminatus F0357: Tyrosine metabolism
Organism: Anaeroglobus geminatus F0357
3 reactions and 13 genes.

1. prephenate dehydrogenase (PPND), EC 1.3.1.12
   Nicotinamide adenine dinucleotide + Prephenate → 3-(4-hydroxyphenyl)pyruvate + Carbon dioxide + Nicotinamide adenine dinucleotide - reduced  (cytosol)
   Genes: HMPREF0080_RS00425

2. Tyrosine Transaminase (TYRTA), EC 2.6.1.1, 2.6.1.5, 2.6.1.57, 2.6.1.9
   2-Oxoglutarate + L-tyrosine ⇌ 3-(4-hydroxyphenyl)pyruvate + L-glutamate  (cytosol)
   Genes: (HMPREF0080_RS00920 or HMPREF0080_RS03300 or HMPREF0080_RS04390 or HMPREF0080_RS00165 or HMPREF0080_RS02465 or HMPREF0080_RS02045 or HMPREF0080_RS06755 or HMPREF0080_RS07370 or HMPREF0080_RS04385) or (HMPREF0080_RS04390 or HMPREF0080_RS06755 or HMPREF0080_RS04385) or ((HMPREF0080_RS06905 or HMPREF0080_RS06605 or HMPREF0080_RS07570) and unknown gene)

3. PrephenateNADP+ oxidoreductase(decarboxylating) (PPND2), EC 1.3.1.13
   Nicotinamide adenine dinucleotide phosphate + Prephenate → 3-(4-hydroxyphenyl)pyruvate + Carbon dioxide + Nicotinamide adenine dinucleotide phosphate - reduced  (cytosol)
   Genes: HMPREF0080_RS00425

Genes: HMPREF0080_RS00425, HMPREF0080_RS00920, HMPREF0080_RS03300, HMPREF0080_RS04390, HMPREF0080_RS00165, HMPREF0080_RS02465, HMPREF0080_RS02045, HMPREF0080_RS06755, HMPREF0080_RS07370, HMPREF0080_RS04385, HMPREF0080_RS06905, HMPREF0080_RS06605, HMPREF0080_RS07570